Pyruvate metabolism - Streptomyces hundungensis
KEGG pathway shun00620
Organism: Streptomyces hundungensis (Prokaryotes > Bacteria > Actinomycetota > Streptomyces)
Derived from the reference map by orthology, which does not show that the pathway is active here.
Class: Metabolism > Carbohydrate metabolism

## Pyruvate oxidation, pyruvate => acetyl-CoA (module M00307, complete in this genome)
1) Pyruvate + Thiamin diphosphate => 2-(alpha-Hydroxyethyl)thiamine diphosphate. Pyruvate + Thiamin diphosphate <=> 2-(alpha-Hydroxyethyl)thiamine diphosphate + CO2 (R00014, EC 1.2.4.1). Catalysed by pyruvate dehydrogenase E1 component: aceE_1 (DWB77_05327), aceE_2 (DWB77_05543).
2) 2-(alpha-Hydroxyethyl)thiamine diphosphate + Enzyme N6-(lipoyl)lysine <=> [Dihydrolipoyllysine-residue acetyltransferase] S-acetyldihydrolipoyllysine + Thiamin diphosphate (R03270, EC 1.2.4.1). Catalysed by pyruvate dehydrogenase E1 component: aceE_1, aceE_2.
3) [Dihydrolipoyllysine-residue acetyltransferase] S-acetyldihydrolipoyllysine <=> Acetyl-CoA + Enzyme N6-(dihydrolipoyl)lysine. Acetyl-CoA + Enzyme N6-(dihydrolipoyl)lysine <=> CoA + [Dihydrolipoyllysine-residue acetyltransferase] S-acetyldihydrolipoyllysine (R02569, EC 2.3.1.12). Catalysed by pyruvate dehydrogenase E2 component (dihydrolipoyllysine-residue acetyltransferase): dlaT (DWB77_05545).
- Alternative to steps 1-3: Pyruvate => Acetyl-CoA. Pyruvate + CoA + NAD+ <=> Acetyl-CoA + CO2 + NADH + H+ (R00209, EC 1.2.1.104). Catalysed by pyruvate dehydrogenase E1 component: aceE_1, aceE_2; dihydrolipoyl dehydrogenase: lpd_2 (DWB77_01811), pdhD (DWB77_05546); pyruvate dehydrogenase E2 component (dihydrolipoyllysine-residue acetyltransferase): dlaT. Alternatively: 2 Reduced ferredoxin + Acetyl-CoA + CO2 + 2 H+ <=> 2 Oxidized ferredoxin + Pyruvate + CoA (R01196, EC 1.2.7.11). Catalysed by 2-oxoglutarate/2-oxoacid ferredoxin oxidoreductase subunit alpha: korA (DWB77_03275); 2-oxoglutarate/2-oxoacid ferredoxin oxidoreductase subunit beta: korB (DWB77_03276).
4) Enzyme N6-(dihydrolipoyl)lysine <=> Enzyme N6-(lipoyl)lysine. Enzyme N6-(dihydrolipoyl)lysine + NAD+ <=> Enzyme N6-(lipoyl)lysine + NADH + H+ (R07618, EC 1.8.1.4). Catalysed by dihydrolipoyl dehydrogenase: lpd_2, pdhD.

## Phosphate acetyltransferase-acetate kinase pathway, acetyl-CoA => acetate (module M00579, complete in this genome)
1) Acetyl-CoA <=> Acetyl phosphate. Acetyl-CoA + Orthophosphate <=> CoA + Acetyl phosphate (R00230, EC 2.3.1.8). Catalysed by phosphate acetyltransferase: pta (DWB77_02495).
2) Acetyl phosphate <=> Acetate. ATP + Acetate <=> ADP + Acetyl phosphate (R00315, EC 2.7.2.1). Catalysed by acetate kinase: ackA (DWB77_02496).

## CAM (Crassulacean acid metabolism), dark (module M00168, complete in this genome)
1) Phosphoenolpyruvate + CO2 => Oxaloacetate. Orthophosphate + Oxaloacetate <=> H2O + Phosphoenolpyruvate + CO2 (R00345, EC 4.1.1.31). Catalysed by phosphoenolpyruvate carboxylase: ppc (DWB77_04543).
2) Oxaloacetate <=> (S)-Malate. (S)-Malate + NAD+ <=> Oxaloacetate + NADH + H+ (R00342, EC 1.1.1.37). Catalysed by malate dehydrogenase: mdh (DWB77_03097).

## Further reactions
- Pyruvate <=> Phosphoenolpyruvate. ATP + Pyruvate + Orthophosphate <=> AMP + Phosphoenolpyruvate + Diphosphate (R00206, EC 2.7.9.1). Catalysed by pyruvate, orthophosphate dikinase: ppdK (DWB77_05245).
- Phosphoenolpyruvate => Pyruvate. ATP + Pyruvate <=> ADP + Phosphoenolpyruvate (R00200, EC 2.7.1.40). Catalysed by pyruvate kinase: pyk_1 (DWB77_02497), pyk_2 (DWB77_05732).
- Acetyl phosphate => Acetate. Acetyl phosphate + H2O <=> Acetate + Orthophosphate (R00317, EC 3.6.1.7). Catalysed by acylphosphatase: acyP (DWB77_02304).
- Acetate <=> Acetyl-CoA. ATP + Acetate + CoA <=> ADP + Acetyl-CoA + Orthophosphate (R00229, EC 6.2.1.13). Catalysed by acetate---CoA ligase (ADP-forming): DWB77_04386.
- Acetyl-CoA + Formate <=> Pyruvate. Acetyl-CoA + Formate <=> CoA + Pyruvate (R00212, EC 2.3.1.54). Catalysed by formate C-acetyltransferase: pflB (DWB77_04464).
- Acetate <=> Acetyl adenylate. ATP + Acetate <=> Diphosphate + Acetyl adenylate (R00316, EC 6.2.1.1). Catalysed by acetyl-CoA synthetase: acsA_1 (DWB77_04212).
- Acetyl adenylate <=> Acetyl-CoA. Acetyl adenylate + CoA <=> AMP + Acetyl-CoA (R00236, EC 6.2.1.1). Catalysed by acetyl-CoA synthetase: acsA_1.
- Acetyl-CoA => Acetoacetyl-CoA. 2 Acetyl-CoA <=> CoA + Acetoacetyl-CoA (R00238, EC 2.3.1.16, 2.3.1.9). Catalysed by acetyl-CoA C-acetyltransferase: fadA_1 (DWB77_01437), DWB77_02522, thlA (DWB77_04593), DWB77_06664, DWB77_06860; acetyl-CoA acyltransferase: fadA5_1 (DWB77_05377), fadA5_2 (DWB77_05709).
- Acetyl-CoA => (S)-Malate. (S)-Malate + CoA <=> Acetyl-CoA + H2O + Glyoxylate (R00472, EC 2.3.3.9). Catalysed by malate synthase: aceB (DWB77_01694).
- (S)-Malate <=> Pyruvate. (S)-Malate + NAD+ <=> Pyruvate + CO2 + NADH + H+ (R00214, EC 1.1.1.38). Catalysed by malate dehydrogenase (oxaloacetate-decarboxylating): DWB77_02619, DWB77_04745.
- Pyruvate => Acetate. Pyruvate + Ubiquinone + H2O <=> Acetate + Ubiquinol + CO2 (R03145, EC 1.2.5.1). Catalysed by pyruvate dehydrogenase (quinone): ydaP (DWB77_01089), poxB_1 (DWB77_01759), poxB_2 (DWB77_07208).
- Acetyl-CoA => Malonyl-CoA. ATP + Acetyl-CoA + HCO3- <=> ADP + Orthophosphate + Malonyl-CoA (R00742, EC 6.4.1.2). Catalysed by acetyl-CoA/propionyl-CoA/long-chain acyl-CoA carboxylase, biotin carboxylase, biotin carboxyl carrier protein: accC (DWB77_02994).
- Acetyl-CoA => alpha-Isopropylmalate. alpha-Isopropylmalate + CoA <=> Acetyl-CoA + 3-Methyl-2-oxobutanoic acid + H2O (R01213, EC 2.3.3.13). Catalysed by 2-isopropylmalate synthase: leuA_1 (DWB77_00641), leuA_2 (DWB77_01186), leuA_3 (DWB77_01199), cimA (DWB77_02361), leuA_4 (DWB77_05221).
- (R)-Lactate <=> Pyruvate. (R)-Lactate + NAD+ <=> Pyruvate + NADH + H+ (R00704, EC 1.1.1.28). Catalysed by D-lactate dehydrogenase: ldhA (DWB77_05611).
- Phosphoenolpyruvate => Pyruvate. Nucleoside triphosphate + Pyruvate <=> NDP + Phosphoenolpyruvate (R02320, EC 2.7.1.40). Catalysed by pyruvate kinase: pyk_1, pyk_2.
- Oxaloacetate <=> Phosphoenolpyruvate. GTP + Oxaloacetate <=> GDP + Phosphoenolpyruvate + CO2 (R00431, EC 4.1.1.32). Catalysed by phosphoenolpyruvate carboxykinase (GTP): pckG (DWB77_02957).
- Oxaloacetate <=> Phosphoenolpyruvate. ITP + Oxaloacetate <=> IDP + Phosphoenolpyruvate + CO2 (R00726, EC 4.1.1.32). Catalysed by phosphoenolpyruvate carboxykinase (GTP): pckG.
- (S)-Malate <=> Fumarate. (S)-Malate <=> Fumarate + H2O (R01082, EC 4.2.1.2). Catalysed by fumarate hydratase, class I: fumA (DWB77_02904); fumarate hydratase, class II: fumC (DWB77_02907).
- Ethanol <=> Acetaldehyde. Ethanol + NADP+ <=> Acetaldehyde + NADPH + H+ (R00746, EC 1.1.1.2). Catalysed by alcohol dehydrogenase (NADP+): adhc1 (DWB77_02979).
- Acetaldehyde <=> Acetate. Acetaldehyde + NAD+ + H2O <=> Acetate + NADH + H+ (R00710, EC 1.2.1.3). Catalysed by aldehyde dehydrogenase (NAD+): aldA (DWB77_03006), yfmT (DWB77_03507), geoB (DWB77_05385), ald_3 (DWB77_06017), alkH (DWB77_06964).
- Acetaldehyde <=> Acetate. Acetaldehyde + NADP+ + H2O <=> Acetate + NADPH + H+ (R00711, EC 1.2.1.-). Catalysed by aldehyde dehydrogenase: DWB77_06875.
- Ethanol <=> Acetaldehyde. Ethanol + NAD+ <=> Acetaldehyde + NADH + H+ (R00754, EC 1.1.1.1). Catalysed by S-(hydroxymethyl)glutathione dehydrogenase / alcohol dehydrogenase: DWB77_05404, DWB77_06018; alcohol dehydrogenase, propanol-preferring: adhT (DWB77_06907).
- (R)-S-Lactoylglutathione => (R)-Lactate. (R)-S-Lactoylglutathione + H2O <=> Glutathione + (R)-Lactate (R01736, EC 3.1.2.6). Catalysed by hydroxyacylglutathione hydrolase: gloC_4 (DWB77_06243).

## Modules complete in this genome
- Phosphate acetyltransferase-acetate kinase pathway, acetyl-CoA => acetate (M00579)
- CAM (Crassulacean acid metabolism), dark (M00168)
- Pyruvate oxidation, pyruvate => acetyl-CoA (M00307)
